Peptidoglycan biosynthesis in Saccharimonas aalborgensis (SeqCode)

Class: Cell wall biogenesis. Proteins placed by automatic annotation (unreviewed entries).

Member: UDP-N-acetylmuramate dehydrogenase (EC 1.3.1.98). Genes: murB (L336_0294, R4PKD2)
  UDP-N-acetyl-alpha-D-muramate + NADP(+) = UDP-N-acetyl-3-O-(1-carboxyvinyl)-alpha-D-glucosamine + NADPH + H(+) [RHEA:12248]
Member: UDP-N-acetylmuramoyl-L-alanine--D-glutamate ligase (EC 6.3.2.9). Genes: murD (L336_0766, R4PLH6)
  UDP-N-acetyl-alpha-D-muramoyl-L-alanine + D-glutamate + ATP = UDP-N-acetyl-alpha-D-muramoyl-L-alanyl-D-glutamate + ADP + phosphate + H(+) [RHEA:16429]
Member: phospho-N-acetylmuramoyl-pentapeptide-transferase (EC 2.7.8.13). Genes: mraY (L336_0812, R4PNG4)
  UDP-N-acetyl-alpha-D-muramoyl-L-alanyl-gamma-D-glutamyl-meso-2,6-diaminopimeloyl-D-alanyl-D-alanine + di-trans,octa-cis-undecaprenyl phosphate = di-trans,octa-cis-undecaprenyl diphospho-N-acetyl-alpha-D-muramoyl-L-alanyl-D-glutamyl-meso-2,6-diaminopimeloyl-D-alanyl-D-alanine + UMP [RHEA:28386]
Member: undecaprenyldiphospho-muramoylpentapeptide beta-N-acetylglucosaminyltransferase (EC 2.4.1.227). Genes: murG (L336_0814, R4PZ40)
  di-trans,octa-cis-undecaprenyl diphospho-N-acetyl-alpha-D-muramoyl-L-alanyl-D-glutamyl-meso-2,6-diaminopimeloyl-D-alanyl-D-alanine + UDP-N-acetyl-alpha-D-glucosamine = di-trans,octa-cis-undecaprenyl diphospho-[N-acetyl-alpha-D-glucosaminyl-(1->4)]-N-acetyl-alpha-D-muramoyl-L-alanyl-D-glutamyl-meso-2,6-diaminopimeloyl-D-alanyl-D-alanine + UDP + H(+) [RHEA:31227]
Member: lipid II isoglutaminyl synthase (glutamine-hydrolyzing) (EC 6.3.5.13); glutaminase (EC 3.5.1.2). Genes: gatD (L336_0314, R4PW96)
  beta-D-GlcNAc-(1->4)-Mur2Ac(oyl-L-Ala-gamma-D-Glu-L-Lys-D-Ala-D-Ala)-di-trans,octa-cis-undecaprenyl diphosphate + L-glutamine + ATP + H2O = beta-D-GlcNAc-(1->4)-Mur2Ac(oyl-L-Ala-D-isoglutaminyl-L-Lys-D-Ala-D-Ala)-di-trans,octa-cis-undecaprenyl diphosphate + L-glutamate + ADP + phosphate + H(+) [RHEA:57928]
  L-glutamine + H2O = L-glutamate + NH4(+) [RHEA:15889]
Member: lipid II isoglutaminyl synthase (glutamine-hydrolyzing) (EC 6.3.5.13). Genes: murT (L336_0313, R4PXT5)
  beta-D-GlcNAc-(1->4)-Mur2Ac(oyl-L-Ala-gamma-D-Glu-L-Lys-D-Ala-D-Ala)-di-trans,octa-cis-undecaprenyl diphosphate + L-glutamine + ATP + H2O = beta-D-GlcNAc-(1->4)-Mur2Ac(oyl-L-Ala-D-isoglutaminyl-L-Lys-D-Ala-D-Ala)-di-trans,octa-cis-undecaprenyl diphosphate + L-glutamate + ADP + phosphate + H(+) [RHEA:57928]
  beta-D-GlcNAc-(1->4)-Mur2Ac(oyl-L-Ala-gamma-D-O-P-Glu-L-Lys-D-Ala-D-Ala)-di-trans,octa-cis-undecaprenyl diphosphate + NH4(+) = beta-D-GlcNAc-(1->4)-Mur2Ac(oyl-L-Ala-D-isoglutaminyl-L-Lys-D-Ala-D-Ala)-di-trans,octa-cis-undecaprenyl diphosphate + phosphate + H(+) [RHEA:57932]
  beta-D-GlcNAc-(1->4)-Mur2Ac(oyl-L-Ala-gamma-D-Glu-L-Lys-D-Ala-D-Ala)-di-trans,octa-cis-undecaprenyl diphosphate + ATP = beta-D-GlcNAc-(1->4)-Mur2Ac(oyl-L-Ala-gamma-D-O-P-Glu-L-Lys-D-Ala-D-Ala)-di-trans,octa-cis-undecaprenyl diphosphate + ADP [RHEA:59488]
Other members. Genes: murE (L336_0557, R4PVJ8)
